MapMan bin: Chromatin organisation > post-translational histone modification > histone lysine methylation > class-I histone methyltransferase activities > PRC2 histone methylation complex > VRN/FIS/EMF core subcomplexes > component MSI1
Species: Erigeron canadensis
Database: MapMan bin assignment (PLAZA 5.0)
Identifier: 12.3.3.2.1.1.1
Parent bin: Chromatin organisation > post-translational histone modification > histone lysine methylation > class-I histone methyltransferase activities > PRC2 histone methylation complex > VRN/FIS/EMF core subcomplexes

Genes assigned to this bin (2):
- ECA236G1187
- ECA240G3556
